# Cell cycle organisation > cytokinesis > cell-plate formation > phragmoplastin (DRP1)

Organism: Petunia axillaris
Source: MapMan bin assignment (PLAZA 5.0)

Genes assigned to this bin (5):
Peaxi162Scf00084g00718, Peaxi162Scf00102g01047, Peaxi162Scf00103g01918, Peaxi162Scf00655g00120, Peaxi162Scf00786g00116

Identifier: 13.4.2.6
Parent bin: Cell cycle organisation > cytokinesis > cell-plate formation
